Pyridoxal 5'-phosphate biosynthesis in Olpidium bornovanus

Class: Cofactor biosynthesis. Proteins placed by automatic annotation (unreviewed entries).

Member: pyridoxal 5'-phosphate synthase (glutamine hydrolyzing) (EC 4.3.3.6). Genes: BJ554DRAFT_7311 (A0A8H7ZWH0)
  aldehydo-D-ribose 5-phosphate + D-glyceraldehyde 3-phosphate + L-glutamine = pyridoxal 5'-phosphate + L-glutamate + phosphate + 3 H2O + H(+) [RHEA:31507]
